Oxidative phosphorylation in Pseudonocardia broussonetiae

Class: Energy metabolism. Proteins placed by automatic annotation (unreviewed entries).

Member: cytochrome-c oxidase (EC 7.1.1.9). Genes: ctaD (HOP40_01870, A0A6M6JCR5), ctaD (HOP40_26050, A0A6M6JR96)
  4 Fe(II)-[cytochrome c] + O2 + 8 H(+)(in) = 4 Fe(III)-[cytochrome c] + 2 H2O + 4 H(+)(out) [RHEA:11436]
